Protein lipoylation via endogenous pathway in Halorubrum xinjiangense

Class: Protein modification. Proteins placed by automatic annotation (unreviewed entries).

Sub-pathway: protein N(6)-(lipoyl)lysine from octanoyl-[acyl-carrier-protein]
Step 2 of 2: lipoyl synthase (EC 2.8.1.8). Genes: lipA (SAMN04488067_11810, A0A1G7S147)
  [[Fe-S] cluster scaffold protein carrying a second [4Fe-4S](2+) cluster] + N(6)-octanoyl-L-lysyl-[protein] + 2 oxidized [2Fe-2S]-[ferredoxin] + 2 S-adenosyl-L-methionine + 4 H(+) = [[Fe-S] cluster scaffold protein] + N(6)-[(R)-dihydrolipoyl]-L-lysyl-[protein] + 4 Fe(3+) + 2 hydrogen sulfide + 2 5'-deoxyadenosine + 2 L-methionine + 2 reduced [2Fe-2S]-[ferredoxin] [RHEA:16585]
